Pathway: Biotin metabolism - Pseudoalteromonas marina
KEGG pathway pmaa00780
Organism: Pseudoalteromonas marina (Prokaryotes > Bacteria > other Gammaproteobacteria > Pseudoalteromonas)
Derived from the reference map by orthology, which does not show that the pathway is active here.
Class: Metabolism > Metabolism of cofactors and vitamins

Biotin (vitamin H or vitamin B7) is the essential cofactor of biotin-dependent carboxylases, such as pyruvate carboxylase and acetyl-CoA carboxylase. Mammals cannot synthesize biotin, while in bacteria, fungi, and plants it is synthesized from pimelate thioester through different pathways. In E. coli and many organisms, pimelate thioester is derived from malonyl-ACP. The pathway starts with the methylation to malonyl-ACP methyl ester, followed by the fatty acid chain elongation cycle to form pimeloyl-ACP methyl ester, which is then demethylated to form pimeloyl-ACP. Pimeloyl-ACP is converted to biotin through the final four steps in the biotin bicyclic ring assembly, which are conserved among biotin-producing organisms. In B. subtilis, biotin is derived from pimeloyl-ACP formed by oxidative cleavage of long-chain acyl-ACPs. Some bacteria synthesize biotin from pimeloyl-CoA derived from pimelate. Biotin is covalently attached to biotin-dependent carboxylase by biotin protein ligase, also known as holocarboxylase synthase in mammals, to form an active holocarboxylase. After degradation of the biotinylated carboxylase into biocytin, it is further degraded by biotinidase to release free biotin, which is recycled in holocarboxylase synthesis. Biotin is catabolized by beta-oxidation of the valeric acid side chain or oxidation of sulfur in the heterocyclic ring.

Biotin biosynthesis, pimeloyl-ACP/CoA => biotin (module M00123, complete in this genome)
Step 1: Pimeloyl-[acyl-carrier protein] => 8-Amino-7-oxononanoate. Pimeloyl-[acyl-carrier protein] + L-Alanine <=> 8-Amino-7-oxononanoate + Acyl-carrier protein + CO2 (R10124, EC 2.3.1.47). Catalysed by 8-amino-7-oxononanoate synthase: CPA52_08500.
Step 2: New starting compound: Pimeloyl-CoA => 8-Amino-7-oxononanoate. Pimeloyl-CoA + L-Alanine <=> 8-Amino-7-oxononanoate + CoA + CO2 (R03210, EC 2.3.1.47). Catalysed by 8-amino-7-oxononanoate synthase: CPA52_08500.
Step 3: 8-Amino-7-oxononanoate => 7,8-Diaminononanoate. S-Adenosyl-L-methionine + 8-Amino-7-oxononanoate <=> S-Adenosyl-4-methylthio-2-oxobutanoate + 7,8-Diaminononanoate (R03231, EC 2.6.1.62). Catalysed by adenosylmethionine---8-amino-7-oxononanoate aminotransferase: CPA52_08510.
Step 4: 7,8-Diaminononanoate => Dethiobiotin. ATP + 7,8-Diaminononanoate + CO2 <=> ADP + Orthophosphate + Dethiobiotin (R03182, EC 6.3.3.3). Catalysed by dethiobiotin synthetase: bioD (CPA52_08490).
Step 5: Dethiobiotin => Biotin. Dethiobiotin + Sulfur donor + 2 S-Adenosyl-L-methionine + 2 e- + 2 H+ <=> Biotin + 2 L-Methionine + 2 5'-Deoxyadenosine (R01078, EC 2.8.1.6). Catalysed by biotin synthase: bioB (CPA52_08505).

Pimeloyl-ACP biosynthesis, BioC-BioH pathway, malonyl-ACP => pimeloyl-ACP (module M00572, partly present)
Step 1: Malonyl-[acyl-carrier protein] => Malonyl-[acp] methyl ester. S-Adenosyl-L-methionine + Malonyl-[acyl-carrier protein] <=> S-Adenosyl-L-homocysteine + Malonyl-[acp] methyl ester (R09543, EC 2.1.1.197). Catalysed by malonyl-CoA O-methyltransferase: CPA52_08495.
Step 2: Malonyl-[acp] methyl ester => 3-Ketoglutaryl-[acp] methyl ester. Malonyl-[acp] methyl ester + Malonyl-[acyl-carrier protein] <=> 3-Ketoglutaryl-[acp] methyl ester + CO2 + Acyl-carrier protein (R10115, EC 2.3.1.179, 2.3.1.41). Catalysed by 3-oxoacyl-[acyl-carrier-protein] synthase I: CPA52_11260; 3-oxoacyl-[acyl-carrier-protein] synthase II: fabF (CPA52_06345).
Step 3: 3-Ketoglutaryl-[acp] methyl ester => 3-Hydroxyglutaryl-[acp] methyl ester. 3-Ketoglutaryl-[acp] methyl ester + NADPH + H+ <=> 3-Hydroxyglutaryl-[acp] methyl ester + NADP+ (R10116, EC 1.1.1.100). Catalysed by 3-oxoacyl-[acyl-carrier protein] reductase: fabG (CPA52_06335), fabG (CPA52_07830).
Step 4: 3-Hydroxyglutaryl-[acp] methyl ester => Enoylglutaryl-[acp] methyl ester. 3-Hydroxyglutaryl-[acp] methyl ester <=> Enoylglutaryl-[acp] methyl ester + H2O (R10117, EC 4.2.1.59). Catalysed by 3-hydroxyacyl-[acyl-carrier-protein] dehydratase: fabZ (CPA52_05145).
Step 5: Enoylglutaryl-[acp] methyl ester => Glutaryl-[acp] methyl ester. Reaction R10118. No gene is listed for this step.
Step 6: Glutaryl-[acp] methyl ester => 3-Ketopimeloyl-[acp] methyl ester. Glutaryl-[acp] methyl ester + Malonyl-[acyl-carrier protein] <=> 3-Ketopimeloyl-[acp] methyl ester + CO2 + Acyl-carrier protein (R10119, EC 2.3.1.179, 2.3.1.41). Catalysed by 3-oxoacyl-[acyl-carrier-protein] synthase I: CPA52_11260; 3-oxoacyl-[acyl-carrier-protein] synthase II: fabF.
Step 7: 3-Ketopimeloyl-[acp] methyl ester => 3-Hydroxypimeloyl-[acp] methyl ester. 3-Ketopimeloyl-[acp] methyl ester + NADPH + H+ <=> 3-Hydroxypimeloyl-[acp] methyl ester + NADP+ (R10120, EC 1.1.1.100). Catalysed by 3-oxoacyl-[acyl-carrier protein] reductase: fabG.
Step 8: 3-Hydroxypimeloyl-[acp] methyl ester => Enoylpimeloyl-[acp] methyl ester. 3-Hydroxypimeloyl-[acp] methyl ester <=> Enoylpimeloyl-[acp] methyl ester + H2O (R10121, EC 4.2.1.59). Catalysed by 3-hydroxyacyl-[acyl-carrier-protein] dehydratase: fabZ.
Step 9: Enoylpimeloyl-[acp] methyl ester => Pimeloyl-[acyl-carrier protein] methyl ester. Reaction R10122. No gene is listed for this step.
Step 10: Pimeloyl-[acyl-carrier protein] methyl ester => Pimeloyl-[acyl-carrier protein]. Pimeloyl-[acyl-carrier protein] methyl ester + H2O <=> Pimeloyl-[acyl-carrier protein] + Methanol (R09725, EC 3.1.1.85). Catalysed by pimeloyl-[acyl-carrier protein] methyl ester esterase: bioH (CPA52_15210).

Further reactions
- 8-Amino-7-(carboxyamino)nonanoate => Dethiobiotin. 8-Amino-7-(carboxyamino)nonanoate + ATP <=> Dethiobiotin + ADP + Orthophosphate (R12934, EC 6.3.3.3). Catalysed by dethiobiotin synthetase: bioD.
- Biotin => Biotinyl-5'-AMP. ATP + Biotin <=> Diphosphate + Biotinyl-5'-AMP (R01074, EC 6.3.4.15). Catalysed by BirA family transcriptional regulator, biotin operon repressor / biotin---[acetyl-CoA-carboxylase] ligase: CPA52_15520.
- Biotinyl-5'-AMP => Holo-[carboxylase]. Biotinyl-5'-AMP + Apo-[carboxylase] <=> AMP + Holo-[carboxylase] (R05145, EC 6.3.4.15). Catalysed by BirA family transcriptional regulator, biotin operon repressor / biotin---[acetyl-CoA-carboxylase] ligase: CPA52_15520.

Modules complete in this genome
- Biotin biosynthesis, pimeloyl-ACP/CoA => biotin (M00123)
